Metabolic network rhea_BIFLO of Bifidobacterium longum (strain NCC 2705): one group of reactions.

- phosphomethylpyrimidine synthase: 5'-deoxyadenosine + 4-amino-2-methyl-5-(phosphooxymethyl)pyrimidine + 3 H(+) + formate + CO + L-methionine <=> 5-amino-1-(5-phospho-beta-D-ribosyl)imidazole + S-adenosyl-L-methionine [generic compartment 1]. Genes: BL0114

Group: Lyases: carbon-carbon lyases (EC 4.1)
